2-deoxy-D-ribose 1-phosphate degradation in Lucilia cuprina

Class: Carbohydrate degradation. Proteins placed by automatic annotation (unreviewed entries).

Sub-pathway: D-glyceraldehyde 3-phosphate and acetaldehyde from 2-deoxy-alpha-D-ribose 1-phosphate
Step 2 of 2: deoxyribose-phosphate aldolase (EC 4.1.2.4). Genes: FF38_02443 (A0A0L0CAP9)
  2-deoxy-D-ribose 5-phosphate = D-glyceraldehyde 3-phosphate + acetaldehyde [RHEA:12821]
